Organism: Methanosarcina horonobensis HB-1 = JCM 15518. Proteins placed by automatic annotation (unreviewed entries).

Member: 3-hexulose-6-phosphate synthase (EC 4.1.2.43); 5,6,7,8-tetrahydromethanopterin hydro-lyase (EC 4.2.1.147). Genes: fae-hps (MSHOH_0037, A0A0E3WSI2)
  D-ribulose 5-phosphate + formaldehyde = D-arabino-hex-3-ulose 6-phosphate [RHEA:25201]
  5,6,7,8-tetrahydromethanopterin + formaldehyde = 5,10-methylenetetrahydromethanopterin + H2O [RHEA:24678]

Pathway: D-ribose 5-phosphate biosynthesis (carbohydrate biosynthesis) in Methanosarcina horonobensis HB-1 = JCM 15518.
